L-cysteine biosynthesis in Camellia sinensis var. sinensis

Class: Amino-acid biosynthesis. Proteins placed by automatic annotation (unreviewed entries).

Other members. Genes: TEA_023964 (A0A4S4CZN6), TEA_023952 (A0A4S4D046), TEA_024246 (A0A4S4D3W9), TEA_024251 (A0A4S4D506), TEA_024974 (A0A4S4DF96), TEA_020084 (A0A4S4EL57), TEA_009690 (A0A4V3WPH3), TEA_001412 (A0A4V3WPW6)
